Riboflavin biosynthesis in Geothermobacter ehrlichii

Class: Cofactor biosynthesis. Proteins placed by automatic annotation (unreviewed entries).

Sub-pathway: 2-hydroxy-3-oxobutyl phosphate from D-ribulose 5-phosphate
Step 1 of 1: 3,4-dihydroxy-2-butanone-4-phosphate synthase (EC 4.1.99.12); GTP cyclohydrolase II (EC 3.5.4.25). Genes: ribBA (EDC39_1066, A0A5D3WJD6), ribBA (EDC39_101423, A0A5D3WNW9)
  D-ribulose 5-phosphate = (2S)-2-hydroxy-3-oxobutyl phosphate + formate + H(+) [RHEA:18457]
  GTP + 4 H2O = 2,5-diamino-6-hydroxy-4-(5-phosphoribosylamino)-pyrimidine + formate + 2 phosphate + 3 H(+) [RHEA:23704]

Sub-pathway: 5-amino-6-(D-ribitylamino)uracil from GTP
Step 2 of 4: diaminohydroxyphosphoribosylaminopyrimidine deaminase (EC 3.5.4.26); 5-amino-6-(5-phosphoribosylamino)uracil reductase (EC 1.1.1.193). Genes: EDC39_101421 (A0A5D3WR43)
  2,5-diamino-6-hydroxy-4-(5-phosphoribosylamino)-pyrimidine + H2O + H(+) = 5-amino-6-(5-phospho-D-ribosylamino)uracil + NH4(+) [RHEA:21868]
  5-amino-6-(5-phospho-D-ribitylamino)uracil + NADP(+) = 5-amino-6-(5-phospho-D-ribosylamino)uracil + NADPH + H(+) [RHEA:17845]

Sub-pathway: riboflavin from 2-hydroxy-3-oxobutyl phosphate and 5-amino-6-(D-ribitylamino)uracil
Step 1 of 2: 6,7-dimethyl-8-ribityllumazine synthase (EC 2.5.1.78). Genes: ribH (EDC39_101424, A0A5D3WMN8)
  (2S)-2-hydroxy-3-oxobutyl phosphate + 5-amino-6-(D-ribitylamino)uracil = 6,7-dimethyl-8-(1-D-ribityl)lumazine + phosphate + 2 H2O + H(+) [RHEA:26152]
